Path2Models BMID000000140479: Fructose and mannose metabolism
Organism: Pyrobaculum calidifontis (strain JCM 11548 / VA1)
13 reactions and 14 genes.
The model assigns no subsystems; reactions are grouped by the KEGG pathway of their KEGG reaction, so a group may be only a fragment of its pathway. Arrows are two-way because the pipeline did not curate directions.

reaction | equation | compartment | EC | gene rule | PMID
MNXR2184_i: D-fructose-1,6-bisphosphate D-glyceraldehyde-3-phosphate-lyase (glycerone-phosphate-forming) | D-fructofuranose 1,6-bisphosphate(4-) <-> D-glyceraldehyde 3-phosphate + glycerone phosphate | intracellular | 4.1.2.13 | fbp [Pcal_0111] | -
MNXR5115_i: D-glyceraldehyde-3-phosphate aldose-ketose-isomerase | glycerone phosphate <-> D-glyceraldehyde 3-phosphate | intracellular | 5.3.1.1 | tpiA [Pcal_0817] or MetaCyc_GIX2_836_MONOMER | -
MNXR2185_i: D-Fructose 1-phosphate D-glyceraldehyde-3-phosphate-lyase | D-glyceraldehyde + glycerone phosphate <-> D-fructofuranose 1-phosphate(2-) | intracellular | 4.1.2.13 | fbp [Pcal_0111] | -
MNXR2194_i: L-Fuculose-1-phosphate lactaldehyde-lyase | (S)-lactaldehyde + glycerone phosphate <-> L-fuculose 1-phosphate(2-) | intracellular | 4.1.2.17 | PCAL_RS05695 [Pcal_1072] | -
MNXR39683_i: D-Fructose-1,6-bisphosphate 1-phosphohydrolase | H2O + D-fructofuranose 1,6-bisphosphate(4-) <-> beta-D-fructofuranose 6-phosphate(2-) + phosphate | intracellular | 3.1.3.11 | fbp [Pcal_0111] or MetaCyc_GIX2_113_MONOMER or MetaCyc_GIX2_1003_MONOMER | -
MNXR35641_i: D-mannose-6-phosphate aldose-ketose-isomerase | beta-D-fructofuranose 6-phosphate(2-) <-> D-mannopyranose 6-phosphate(2-) | intracellular | 5.3.1.8 | PCAL_RS03245 [Pcal_0606] or MetaCyc_GIX2_623_MONOMER | -
MNXR4351_i: D-mannose 6-phosphate 1,6-phosphomutase | alpha-D-mannose 1-phosphate(2-) <-> D-mannopyranose 6-phosphate(2-) | intracellular | 5.4.2.8 | PCAL_RS11435 [Pcal_2157] or MetaCyc_GIX2_2208_MONOMER | -
MNXR39694_i: ATP:D-fructose-6-phosphate 1-phosphotransferase | H(+) + D-fructofuranose 1,6-bisphosphate(4-) + ADP <-> ATP + beta-D-fructofuranose 6-phosphate(2-) | intracellular | 2.7.1.11 | fbp [Pcal_0111] | -
MNXR39690_i: diphosphate:D-fructose-6-phosphate 1-phosphotransferase | H(+) + D-fructofuranose 1,6-bisphosphate(4-) + phosphate <-> diphosphate(3-) + beta-D-fructofuranose 6-phosphate(2-) | intracellular | 2.7.1.90 | fbp [Pcal_0111] | -
MNXR3412_i: GTP:alpha-D-mannose-1-phosphate guanylyltransferase | H(+) + GTP + alpha-D-mannose 1-phosphate(2-) <-> diphosphate(3-) + GDP-alpha-D-mannose | intracellular | 2.7.7.13 | PCAL_RS10435 [Pcal_1971] or MetaCyc_GIX2_2018_MONOMER | -
MNXR55693_i: GDP:D-mannose-1-phosphate guanylyltransferase | H(+) + GDP-alpha-D-mannose + phosphate <-> H(+) + GDP(2-) + alpha-D-mannose 1-phosphate(2-) | intracellular | 2.7.7.22 | PCAL_RS10435 [Pcal_1971] | -
MNXR6837_i: GDP-D-mannose:NAD+ 6-oxidoreductase | H2O + 2 NAD(+) + GDP-alpha-D-mannose <-> 3 H(+) + 2 NADH(2-) + GDP-D-mannuronate | intracellular | 1.1.1.132 | MetaCyc_GIX2_1805_MONOMER | -
MNXR59462_i: R03234 | H(+) + NADPH + L-sorbose 1-phosphate <-> D-glucitol 6-phosphate + NADP(+) | intracellular | 1.1.1.- | PCAL_RS09335 [Pcal_1766] | -